L-tyrosine biosynthesis in Coniophora puteana RWD-64-598 SS2

Class: Amino-acid biosynthesis. Proteins placed by automatic annotation (unreviewed entries).

Sub-pathway: (4-hydroxyphenyl)pyruvate from prephenate (NADP(+) route)
Step 1 of 1: prephenate dehydrogenase (NADP(+)) (EC 1.3.1.13). Genes: CONPUDRAFT_126641 (A0A5M3MIF9)
  prephenate + NADP(+) = 3-(4-hydroxyphenyl)pyruvate + CO2 + NADPH [RHEA:21640]
